Regulation of actin cytoskeleton - Falco peregrinus (peregrine falcon)
KEGG pathway fpg04810
Organism: Falco peregrinus (peregrine falcon) (Eukaryotes > Animals > Birds > Falconiformes)
Genes are placed on KEGG's reference pathway by orthology. The organism may not use every step.
Class: Cellular Processes > Cell motility

Interactions and regulation (reference wiring, genes placed by orthology):
Key: -> activation, -| inhibition, => induced expression, =| repressed expression, --- binding, -+- dissociation, ..> indirect effect, -/- lost interaction, ... state change.
1-Acyl-sn-glycerol 3-phosphate -> LPAR1 group (LPAR1, LPAR2, LPAR4, LPAR5, 106112258 [LPAR1])
LPAR1 group -> GNA12/GNA13
GNA12/GNA13 -> ARHGEF12
ARHGEF12 -> RHOA/RHOC
CXCL12 -> CXCR4
CXCR4 -> GNA12/GNA13
F2 -> F2R
F2R -> GNA12/GNA13

Genes:
LPAR1 (101920309): lysophosphatidic acid receptor 1 [K04289]
106112258: lysophosphatidic acid receptor 1-like [K04289]
LPAR2 (101923045): lysophosphatidic acid receptor 2 [K04291]
LPAR4 (101916616): lysophosphatidic acid receptor 4 [K04275]
LPAR5 (101917980): lysophosphatidic acid receptor 5 [K08390]
CXCL12 (101911584): C-X-C motif chemokine ligand 12 [K10031]
CXCR4 (101917697): C-X-C motif chemokine receptor 4 [K04189]
F2 (101912106): coagulation factor II, thrombin [K01313; EC 3.4.21.5]
F2R (101917626): coagulation factor II thrombin receptor [K03914]
GNA12 (101917262): G protein subunit alpha 12 [K04346]
GNA13 (101922831): G protein subunit alpha 13 [K04639]
ARHGEF12 (101920266): Rho guanine nucleotide exchange factor 12 [K07532]
RHOA (101911200): ras homolog family member [K04513]
RHOC (101923271): ras homolog family member [K04513]
